Pathway: Ribosome biogenesis in eukaryotes - Arsenicicoccus sp. oral taxon 190
KEGG pathway ars03008
Organism: Arsenicicoccus sp. oral taxon 190 (Prokaryotes > Bacteria > Actinomycetota > Arsenicicoccus)
Derived from the reference map by orthology, which does not show that the pathway is active here.
Class: Genetic Information Processing > Translation

Ribosomes are the cellular factories responsible for making proteins. In eukaryotes, ribosome biogenesis involves the production and correct assembly of four rRNAs and about 80 ribosomal proteins. It requires hundreds of factors not present in the mature particle. In the absence of these proteins, ribosome biogenesis is stalled and cell growth is terminated even under optimal growth conditions. The primary pre-rRNA transcript is assembled into the 90S pre-ribosome, which contains both 40S and 60S assembly factors. Within this complex, the pre-rRNA is cleaved. pre-60S ribosomes are subjected to several sequential processing steps in the nucleoplasm involving numerous assembly intermediates before it is exported to the cytoplasm and matured into the 60S ribosomal subunit. The pre-40S ribosome is matured to the small ribosomal subunit in the cytoplasm by cleavage.

## Genes
- ADJ73_09550: oligoribonuclease [K13288; EC 3.1.-.-]
- ADJ73_08720: RIO-like kinase [K07178; EC 2.7.11.1]
